Glutamate metabolism in Pontibacter indicus LP100
Subsystem of EMBL GEMs Pontibacter indicus LP100, a genome-scale metabolic model of Pontibacter indicus LP100. It holds 5 reactions and 7 genes.
The model file names no subsystems; reactions are grouped by the subsystem or pathway that their identifiers have in BiGG, VMH, KEGG or MetaCyc, so a group may be only a fragment of its pathway.

reaction | equation | compartment | EC | gene rule | PMID
GLNS: Glutamine synthetase | ATP + L-Glutamate + Ammonium -> ADP + L-Glutamine + H+ + Phosphate | cytosol | 6.3.1.2 | WP_076666121.1 | -
GLUDC: Glutamate Decarboxylase | L-Glutamate + H+ -> 4-Aminobutanoate + CO2 | cytosol | 4.1.1.15 | WP_076666462.1 or WP_076667466.1 | -
GLUDxi: Glutamate dehydrogenase  NAD | L-Glutamate + H2O + NAD+ -> 2-Oxoglutarate + H+ + NADH + Ammonium | cytosol | 1.4.1.4 | WP_076666430.1 or WP_076668681.1 | -
GLUDy: Glutamate dehydrogenase (NADP) | L-Glutamate + H2O + NADP+ <-> 2-Oxoglutarate + H+ + NADPH + Ammonium | cytosol | 1.4.1.4 | WP_076666430.1 or WP_076668656.1 | -
GLUNpp: Glutaminase | L-Glutamine + H2O -> L-Glutamate + Ammonium | periplasm | 6.3.5.5 | WP_076666493.1 | -

Genes: WP_076666121.1, WP_076666462.1, WP_076667466.1, WP_076666430.1, WP_076668681.1, WP_076668656.1, WP_076666493.1